Nucleotide excision repair - Xylanimonas allomyrinae
KEGG pathway xyl03420
Organism: Xylanimonas allomyrinae (Prokaryotes > Bacteria > Actinomycetota > Xylanimonas)
Derived from the reference map by orthology, which does not show that the pathway is active here.
Only part of this genome's gene assignments is listed here.
Class: Genetic Information Processing > Replication and repair

## Genes
ligA (ET495_07865): NAD-dependent DNA ligase LigA [K01972; EC 6.5.1.2]
polA (ET495_03725): DNA polymerase I [K02335; EC 2.7.7.7]
ET495_09925: ATP-dependent helicase [K03657; EC 5.6.2.4]
uvrA (ET495_03855): excinuclease ABC subunit A [K03701]
uvrB (ET495_03805): excinuclease ABC subunit B [K03702]
mfd (ET495_00125): transcription-repair coupling factor [K03723; EC 5.6.2.4]
ET495_10625: DEAD/DEAH box helicase [K10843; EC 5.6.2.4]
